Purine metabolism in unclassified Oscillibacter (metagenomic species pangenome msp_1312)
Subsystem of Gut microbiome atlas model msp_1312, a genome-scale metabolic model of unclassified Oscillibacter (metagenomic species pangenome msp_1312). It holds 41 reactions.
The model file names no subsystems; reactions are grouped by the subsystem or pathway that their identifiers have in BiGG, VMH, KEGG or MetaCyc, so a group may be only a fragment of its pathway.

1. ATP phosphohydrolase (protein-secreting), EC 3.6.1.3, 3.6.1.5, 3.6.1.8, 3.6.1.15, 3.6.3.1, 3.6.3.2, 3.6.3.3, 3.6.3.4, 3.6.3.5, 3.6.3.6, 3.6.3.7, 3.6.3.8, 3.6.3.9, 3.6.3.10, 3.6.3.11, 3.6.3.12, 3.6.3.14, 3.6.3.15, 3.6.3.16, 3.6.3.17, 3.6.3.18, 3.6.3.19, 3.6.3.20, 3.6.3.21, 3.6.3.22, 3.6.3.23, 3.6.3.24, 3.6.3.25, 3.6.3.26, 3.6.3.27, 3.6.3.28, 3.6.3.29, 3.6.3.30, 3.6.3.31, 3.6.3.32, 3.6.3.33, 3.6.3.34, 3.6.3.35, 3.6.3.36, 3.6.3.37, 3.6.3.38, 3.6.3.39, 3.6.3.40, 3.6.3.41, 3.6.3.42, 3.6.3.43, 3.6.3.44, 3.6.3.46, 3.6.3.47, 3.6.3.48, 3.6.3.49, 3.6.3.50, 3.6.3.51, 3.6.3.52, 3.6.3.53, 3.6.4.1, 3.6.4.2, 3.6.4.3, 3.6.4.4, 3.6.4.5, 3.6.4.6, 3.6.4.7, 3.6.4.8, 3.6.4.9, 3.6.4.10, 3.6.4.11, 3.6.1.-
   H2O + ATP => ADP + Phosphate + H+  (cytosol)

2. Adenosine 5'-monophosphate phosphohydrolase, EC 3.1.3.5, 3.1.3.5
   H2O + AMP => Phosphate + H+ + Adenosine  (cytosol)

3. Adenosine:orthophosphate ribosyltransferase, EC 2.4.2.1
   Phosphate + H+ + Adenosine <=> Adenine + Ribose 1-phosphate  (cytosol)

4. AMP:pyrophosphate phosphoribosyltransferase, EC 2.4.2.7, 2.4.2.8
   PRPP + Adenine => PPi + AMP  (cytosol)

5. Adenine aminohydrolase, EC 3.5.4.2
   H2O + H+ + Adenine => NH3 + HYXN  (cytosol)

6. IMP:pyrophosphate phosphoribosyltransferase, EC 2.4.2.8
   PRPP + HYXN => PPi + IMP  (cytosol)

7. Inosine 5'-monophosphate phosphohydrolase, EC 3.1.3.5, 3.1.3.5
   H2O + IMP => Phosphate + H+ + Inosine  (cytosol)

8. inosine:orthophosphate ribosyltransferase, EC 2.4.2.1, 2.4.2.15
   Phosphate + H+ + Inosine <=> HYXN + Ribose 1-phosphate  (cytosol)

9. Deoxyinosine:orthophosphate ribosyltransferase, EC 2.4.2.1, 2.4.2.4
   Phosphate + H+ + Deoxyinosine <=> HYXN + deoxyribose-1-phosphate  (cytosol)

10. Deoxyguanosine:orthophosphate ribosyltransferase, EC 2.4.2.1, 2.4.2.4
   Phosphate + H+ + Deoxyguanosine <=> Guanine + deoxyribose-1-phosphate  (cytosol)

11. GMP:pyrophosphate phosphoribosyltransferase, EC 2.4.2.7, 2.4.2.8, 2.4.2.22
   PRPP + Guanine => PPi + GMP  (cytosol)

12. ATP:(d)GMP phosphotransferase, EC 2.7.4.8
   ATP + GMP <=> ADP + GDP  (cytosol)

13. Guanosine 5'-monophosphate phosphohydrolase, EC 3.1.3.5, 3.1.3.5
   H2O + GMP => Phosphate + H+ + Guanosine  (cytosol)

14. guanosine:orthophosphate ribosyltransferase, EC 2.4.2.1, 2.4.2.15
   Phosphate + H+ + Guanosine <=> Guanine + Ribose 1-phosphate  (cytosol)

15. Guanine aminohydrolase, EC 3.5.4.3
   H2O + H+ + Guanine => NH3 + XAN  (cytosol)

16. XMP:pyrophosphate phosphoribosyltransferase, EC 2.4.2.22, 2.4.2.8
   PRPP + XAN => PPi + XMP  (cytosol)

17. IMP:NAD+ oxidoreductase, EC 1.1.1.205
   H2O + NAD + IMP <=> NADH + H+ + XMP  (cytosol)

18. Xanthosine-5'-phosphate:ammonia ligase (AMP-forming), EC 6.3.4.1, 6.3.5.2
   ATP + NH3 + XMP <=> PPi + AMP + H+ + GMP  (cytosol)

19. Xanthosine-5'-phosphate:L-glutamine amido-ligase (AMP-forming), EC 6.3.5.2
   H2O + ATP + L-Glutamine + XMP => PPi + AMP + L-Glutamate + H+ + GMP  (cytosol)

20. Xanthosine 5'-phosphate phosphohydrolase, EC 3.1.3.5, 3.1.3.5
   H2O + XMP => Phosphate + H+ + Xanthosine  (cytosol)

21. Xanthosine:orthophosphate ribosyltransferase, EC 2.4.2.1
   Phosphate + H+ + Xanthosine <=> XAN + Ribose 1-phosphate  (cytosol)

22. Deoxyadenosine:orthophosphate ribosyltransferase, EC 2.4.2.1, 2.4.2.4
   Phosphate + H+ + Deoxyadenosine <=> Adenine + deoxyribose-1-phosphate  (cytosol)

23. IMP:L-aspartate ligase (GDP-forming), EC 6.3.4.4
   GTP + L-Aspartate + IMP <=> Phosphate + GDP + 2 H+ + Adenylosuccinate  (cytosol)

24. Adenosine 3',5'-phosphate 5'-nucleotidohydrolase, EC 3.1.4.17
   H2O + cAMP => AMP  (cytosol)

25. ATP:GTP 3'-pyrophosphotransferase, EC 2.7.6.5
   ATP + GTP => AMP + Guanosine 5'-triphosphate,3'-diphosphate  (cytosol)

26. GTP:pyruvate O2-phosphotransferase, EC 2.7.1.40
   GDP + Phosphoenolpyruvate => Pyruvate + GTP  (cytosol)

27. (-)-Ureidoglycolate urea-lyase, EC 4.3.2.3
   Ureidoglycolate => Glyoxalate + Urea  (cytosol)

28. 5-Phosphoribosylamine:pyrophosphate phosphoribosyltransferase, EC 2.4.2.14
   H2O + L-Glutamine + PRPP => PPi + L-Glutamate + 5-Phosphoribosylamine  (cytosol)

29. 5-Phospho-D-ribosylamine:glycine ligase (ADP-forming), EC 6.3.4.13
   ATP + Glycine + 5-Phosphoribosylamine => ADP + Phosphate + H+ + GAR  (cytosol)

30. 10-Formyltetrahydrofolate:5'-phosphoribosylglycinamide, EC 2.1.2.2
   10-Formyltetrahydrofolate + GAR => H+ + Tetrahydrofolate + N-Formyl-GAR  (cytosol)

31. 5'-Phosphoribosylformylglycinamide:L-glutamine amido-ligase, EC 6.3.5.3
   H2O + ATP + L-Glutamine + N-Formyl-GAR => ADP + Phosphate + L-Glutamate + H+ + 5'-Phosphoribosylformylglycinamidine  (cytosol)

32. 2-(Formamido)-N1-(5-phosphoribosyl)acetamidine cyclo-ligase, EC 6.3.3.1
   ATP + 5'-Phosphoribosylformylglycinamidine <=> ADP + Phosphate + H+ + AIR  (cytosol)

33. 2'-Deoxyguanosine 5'-monophosphate phosphohydrolase, EC 3.1.3.5, 3.1.3.5
   H2O + dGMP => Phosphate + H+ + Deoxyguanosine  (cytosol)

34. dGTP triphosphohydrolase, EC 3.1.5.1
   H+ + Deoxyguanosine + Triphosphate => H2O + dGTP  (cytosol)

35. ATP:(d)GMP phosphotransferase, EC 2.7.4.12, 2.7.4.8
   ATP + dGMP <=> ADP + dGDP  (cytosol)

36. 2',3'-Cyclic AMP 3'-nucleotidohydrolase, EC 3.1.4.16
   H2O + 2',3'-Cyclic AMP => 3'-AMP  (cytosol)

37. 3'-Adenosine monophosphate phosphohydrolase, EC 3.1.3.6
   H2O + 3'-AMP => Phosphate + H+ + Adenosine  (cytosol)

38. 1-(5-Phosphoribosyl)-5-amino-4-carboxyimidazole:L-aspartate ligase, EC 6.3.2.6
   ATP + L-Aspartate + 5'-Phosphoribosyl-4-carboxy-5-aminoimidazole => ADP + Phosphate + 2 H+ + SAICAR  (cytosol)

39. 2',3'-Cyclic GMP 3'-nucleotidohydrolase, EC 3.1.4.16
   H2O + 2',3'-Cyclic GMP => Gp  (cytosol)

40. Guanosine 3'-phosphate phosphohydrolase, EC 3.1.3.6
   H2O + Gp => Phosphate + H+ + Guanosine  (cytosol)

41. Ribonucleotide reductase: GTP, EC 1.17.4.2
   GTP + trdrd => H2O + dGTP + trdox  (cytosol)